2-deoxy-D-ribose 1-phosphate degradation in Virgibacillus profundi

Class: Carbohydrate degradation. Proteins placed by automatic annotation (unreviewed entries).

Sub-pathway: D-glyceraldehyde 3-phosphate and acetaldehyde from 2-deoxy-alpha-D-ribose 1-phosphate
Step 2 of 2: deoxyribose-phosphate aldolase (EC 4.1.2.4). Genes: deoC (CIL05_13660, A0A2A2IBS9), deoC (CIL05_01010, A0A2A2IJH6)
  2-deoxy-D-ribose 5-phosphate = D-glyceraldehyde 3-phosphate + acetaldehyde [RHEA:12821]
